L-isoleucine biosynthesis in Kangiella spongicola

Class: Amino-acid biosynthesis. Proteins placed by automatic annotation (unreviewed entries).

Sub-pathway: 2-oxobutanoate from pyruvate
Step 1 of 3: (R)-citramalate synthase (EC 2.3.3.21). Genes: DL796_02675 (A0A318D5C9)
  pyruvate + acetyl-CoA + H2O = (3R)-citramalate + CoA + H(+) [RHEA:19045]

Sub-pathway: L-isoleucine from 2-oxobutanoate
Step 1 of 4: acetolactate synthase (EC 2.2.1.6). Genes: DL796_02665 (A0A318D598)
  2 pyruvate + H(+) = (2S)-2-acetolactate + CO2 [RHEA:25249]
Step 2 of 4: ketol-acid reductoisomerase (NADP(+)) (EC 1.1.1.86); ketol-acid reductoisomerase [NAD(P)(+)] (EC 1.1.1.383). Genes: ilvC (DL796_02660, A0A318D497)
  (2R)-2,3-dihydroxy-3-methylbutanoate + NADP(+) = (2S)-2-acetolactate + NADPH + H(+) [RHEA:22068]
  (2R,3R)-2,3-dihydroxy-3-methylpentanoate + NADP(+) = (S)-2-ethyl-2-hydroxy-3-oxobutanoate + NADPH + H(+) [RHEA:13493]
Step 3 of 4: dihydroxy-acid dehydratase (EC 4.2.1.9). Genes: ilvD (DL796_02685, A0A318D816)
  (2R,3R)-2,3-dihydroxy-3-methylpentanoate = (S)-3-methyl-2-oxopentanoate + H2O [RHEA:27694]
  (2R)-2,3-dihydroxy-3-methylbutanoate = 3-methyl-2-oxobutanoate + H2O [RHEA:24809]
Step 4 of 4: branched-chain-amino-acid transaminase (EC 2.6.1.42). Genes: ilvE (DL796_02680, A0A318D9Y4)
  L-isoleucine + 2-oxoglutarate = (S)-3-methyl-2-oxopentanoate + L-glutamate [RHEA:24801]
  L-leucine + 2-oxoglutarate = 4-methyl-2-oxopentanoate + L-glutamate [RHEA:18321]
  L-valine + 2-oxoglutarate = 3-methyl-2-oxobutanoate + L-glutamate [RHEA:24813]
